Organism: Lotus japonicus
Source: MapMan bin assignment (PLAZA 5.0)

Pentakisphosphate (2):
Lj1g0002363, Lj5g0018838

Polyphosphate multikinase (2):
Lj2g0002901, Lj3g0018600

Polyphosphate (5):
Lj1g0006389, Lj2g0019252, Lj4g0008531, Lj4g0019831, Lj5g0013555

Trisphosphate (1):
Lj4g0012651

Bifunctional pyrophosphate phosphatase (2):
Lj1g0013791, Lj2g0003395

MapMan bin: Multi-process regulation > phosphatidylinositol and inositol phosphate system > biosynthesis > inositol phosphate kinase activities
Identifier: 27.5.1.5
Parent bin: Multi-process regulation > phosphatidylinositol and inositol phosphate system > biosynthesis
Child terms with annotated genes: Multi-process regulation > phosphatidylinositol and inositol phosphate system > biosynthesis > inositol phosphate kinase activities > inositol pentakisphosphate kinase (IPK1) (2); Multi-process regulation > phosphatidylinositol and inositol phosphate system > biosynthesis > inositol phosphate kinase activities > inositol polyphosphate multikinase (IPK2) (2); Multi-process regulation > phosphatidylinositol and inositol phosphate system > biosynthesis > inositol phosphate kinase activities > inositol polyphosphate kinase (ITPK) (5); Multi-process regulation > phosphatidylinositol and inositol phosphate system > biosynthesis > inositol phosphate kinase activities > inositol trisphosphate kinase (ITPK4) (1); Multi-process regulation > phosphatidylinositol and inositol phosphate system > biosynthesis > inositol phosphate kinase activities > bifunctional inositol pyrophosphate kinase and phosphatase (VIP) (2)
